MapMan bin: Nutrient uptake > phosphorus assimilation > phosphate homeostasis > E2 ubiquitin-conjugating protein (PHO2)
Species: Sorghum bicolor
Database: MapMan bin assignment (PLAZA 5.0)
Identifier: 25.3.3.1
Parent bin: Nutrient uptake > phosphorus assimilation > phosphate homeostasis

Genes assigned to this bin (2):
- LOC8070404 (probable ubiquitin-conjugating enzyme E2 23)
- LOC8074577 (probable ubiquitin-conjugating enzyme E2 23)
